Organism: Pseudodesulfovibrio cashew. Proteins placed by automatic annotation (unreviewed entries).

Sub-pathway: malonyl-CoA from acetyl-CoA
Step 1 of 1: acetyl-CoA carboxytransferase (EC 2.1.3.15). Genes: GM415_15780 (A0A6I6JFA5), GM415_13555 (A0A6I6JG11)
  N(6)-carboxybiotinyl-L-lysyl-[protein] + acetyl-CoA = N(6)-biotinyl-L-lysyl-[protein] + malonyl-CoA [RHEA:54728]

Pathway: malonyl-CoA biosynthesis (lipid metabolism) in Pseudodesulfovibrio cashew.
